Tetrahydrofolate interconversion in Teredinibacter turnerae T7901

Class: One-carbon metabolism. Proteins placed by automatic annotation (unreviewed entries).

Member: methylenetetrahydrofolate reductase (NADH) (EC 1.5.1.54); methylenetetrahydrofolate reductase [NAD(P)H] (EC 1.5.1.20). Genes: metF (TERTU_3978, C5BTQ6)
  (6S)-5-methyl-5,6,7,8-tetrahydrofolate + NAD(+) = (6R)-5,10-methylene-5,6,7,8-tetrahydrofolate + NADH + H(+) [RHEA:19821]
